# RNA polymerase - Chromobacterium paludis
KEGG pathway chrm03020
Organism: Chromobacterium paludis (Prokaryotes > Bacteria > Betaproteobacteria > Chromobacterium)
The steps and any description are KEGG's general ones. This genome's genes are matched to them by orthology.
Class: Genetic Information Processing > Transcription

Genes:
- rpoB (FYK34_19305): DNA-directed RNA polymerase subunit beta [K03043; EC 2.7.7.6]
- rpoC (FYK34_19310): DNA-directed RNA polymerase subunit beta' [K03046; EC 2.7.7.6]
- rpoA (FYK34_19470): DNA-directed RNA polymerase subunit alpha [K03040; EC 2.7.7.6]
- FYK34_13615: DNA-directed RNA polymerase subunit omega [K03060; EC 2.7.7.6]
